MapMan bin: RNA biosynthesis > organelle machinery > RNA polymerase activities > plastid-encoded RNA polymerase (PEP) complex > regulatory co-factor components > component TAC7
Species: Capsicum annuum
Database: MapMan bin assignment (PLAZA 5.0)
Identifier: 15.6.1.2.3.2
Parent bin: RNA biosynthesis > organelle machinery > RNA polymerase activities > plastid-encoded RNA polymerase (PEP) complex > regulatory co-factor components

Genes assigned to this bin (1):
- CAN.G481.32
